L-tyrosine biosynthesis II

Organism: Ricinus communis
Source: CastorbeanCyc enzyme list, placed on PMN pathways by enzyme name (computationally predicted pathway/genome database)

Reaction steps:
1. chorismate => prephenate (EC 5.4.99.5; CHORISMATEMUT-RXN)
   enzyme: chorismate mutase, encoded by 28124.T000013, 30174.T000553, 29848.T000097
2. prephenate + L-glutamate <=> L-arogenate + 2-oxoglutarate (EC 2.6.1.79; PREPHENATE-TRANSAMINE-RXN)
   no enzyme is linked to this step in the database
3. L-arogenate + NADP+ => L-tyrosine + CO2 + NADPH (EC 1.3.1.78; RXN-5682)
   enzyme: arogenate dehydrogenase, encoded by 29729.T000037, 27394.T000004

Genes (5): 28124.T000013, 30174.T000553, 29848.T000097, 29729.T000037, 27394.T000004

Identifier: PWY-3461
Synonyms: pretyrosine pathway
Pathway class: L-tyrosine Biosynthesis
Part of: superpathway of L-phenylalanine and L-tyrosine biosynthesis
Linked pathways: chorismate -> chorismate biosynthesis I
Evidence in the reference record: computational

Summary (from the reference record of this pathway):
The three aromatic amino acids, tryptophan, tyrosine, and phenylalanine, derived from the common precursor chorismate, are not only constituents of proteins but also precursors of many secondary metabolites found in plants. There are two possible routes to synthesize tyrosine from the intermediate prephenate: via arogenate by the activity of prephenate aminotransferase or via p-hydroxyphenylpyruvate by the activity of prephenate dehydrogenase. The p-hydroxyphenylpyruvate route has been confirmed in many microorganisms including E.coli and yeast. However, compiling evidence suggests that many plants employ the arogenate route. The alternative p-hydroxyphenylpyruvate route cannot be completely ruled out for plants based on the facts: 1) early studies detected prephenate dehydrogenase activity in mung bean shoots[PMID 4379953], 2) the Arabidopsis arogenate dehydrogenase TyrAAT2 presents a weak prephenate dehydrogenase activity[PMID 12354106], even though the high Km for prephenate and low specific activity of prephenate dehydrogenase reaction indicates the reaction is unlikely physiologically significant. The two alternative routes have been reported co-exist in many other microorganisms. Arogenate is the branch-point and the immediate precursor for the synthesis of both tyrosine and phenylalanine. Arogenate dehydrogenase is the key enzyme channeling arogenate towards tyrosine synthesis. Its activity is strongly feedback inhibited by tyrosine. The Arabidopsis arogenate dehydrogenase is strictly NADP-dependent, whereas the maize enzyme is strictly NAD-dependent[PMID 12354106].
